Organism: Spinacia oleracea
Source: PlantRegMap
Method: promoter scan with the factor's binding motif, no further support

Genes with the motif in their promoter (347):
Sp_000110_sjje, Sp_000940_nrxn, Sp_001280_ojoj, Sp_001491z52, Sp_001650_rsri, Sp_004650_oaoa, Sp_004910_xtff, Sp_005341z260, Sp_006690_ngiy, Sp_008920_ahtz, Sp_009040_prxc, Sp_009080_oeqa, Sp_009901z513, Sp_009911z515, Sp_010380_mgia, Sp_011010_pdgt, Sp_011310_nidt, Sp_012710_gipc, Sp_012720_ecme, Sp_013160_akcj, Sp_013330_qkot, Sp_014420_itnh, Sp_014860_nywc, Sp_015180_ywaq, Sp_015260_mnzf,
Sp_015570_idof, Sp_016690_jhsr, Sp_017670_cmzp, Sp_018550_iwfu, Sp_018890_pzwn, Sp_021960_hxuk, Sp_022080_rgsr, Sp_022310_kwek, Sp_022560_ratn, Sp_023470_arsq, Sp_024330_kroe, Sp_024340_aujj, Sp_025440_jsqk, Sp_025490_kdjm, Sp_026090_pfan, Sp_027030_uzdj, Sp_027440_nqrd, Sp_027610_jrtq, Sp_028140_eanm, Sp_028911z1077, Sp_029010_hnyh, Sp_030400_drfo, Sp_030540_nxcr, Sp_030600_pkqp, Sp_032630_znmg,
Sp_032820_yifr, Sp_033310_txcc, Sp_033590_ggue, Sp_033871z1236, Sp_034770_haes, Sp_035590_pqjw, Sp_036070_rcaw, Sp_036470_ndcu, Sp_038230_pxgw, Sp_040580_ehet, Sp_040810_ttts, Sp_041600_haea, Sp_041700_gpem, Sp_042030_fpyg, Sp_042950_macj, Sp_043640_gfmq, Sp_045370_spjw, Sp_046731z1737, Sp_048770_zkjh, Sp_051540_kfqc, Sp_052080_tegj, Sp_053010_ojfd, Sp_053480_mhqw, Sp_053850_wwyq, Sp_053941z1957,
Sp_055020_skro, Sp_055260_nipr, Sp_056551z2037, Sp_056611z2041, Sp_056850_nngi, Sp_057190_jajd, Sp_057670_uqum, Sp_057830_znmu, Sp_058280_mmyn, Sp_059380_owtc, Sp_059490_xxdd, Sp_059500_acmt, Sp_059630_xgzn, Sp_060050_gqcu, Sp_060471z2168, Sp_061390_dzrw, Sp_062210_hpcn, Sp_062480_pdhs, Sp_062770_jsdg, Sp_063730_witz, Sp_064240_scaw, Sp_064990_ssug, Sp_066961z2354, Sp_068220_fokn, Sp_068970_ufdx,
Sp_069050_ofnu, Sp_069410_tkgp, Sp_069790_dton, Sp_070260_rqas, Sp_071360_riop, Sp_071581z2492, Sp_071581z2494, Sp_071970_xccw, Sp_073450_qsty, Sp_075580_mpij, Sp_077070_mwwr, Sp_077340_xxuf, Sp_079631z2763, Sp_081990_ffgm, Sp_082480_wnjk, Sp_083011z2926, Sp_084500_wzxp, Sp_085030_tdnr, Sp_085451z3021, Sp_086490_oruj, Sp_086660_qgdm, Sp_086750_wfno, Sp_086820_syty, Sp_086910_jkyn, Sp_087020_nsfh,
Sp_087760_osnh, Sp_090450_azqr, Sp_090740_rahy, Sp_091070_ttqe, Sp_091810_hczx, Sp_092630_hoaj, Sp_093450_yend, Sp_094180_ceeg, Sp_094190_wqjg, Sp_094370_xrrz, Sp_094740_ufpn, Sp_096350_ryko, Sp_096860_zftn, Sp_097090_dsws, Sp_097270_dogf, Sp_098430_xjog, Sp_099171z3578, Sp_099300_ozsd, Sp_101670_ctuu, Sp_103341z3746, Sp_103530_pzxw, Sp_104220_mynj, Sp_104620_okhw, Sp_105700_mgho, Sp_106330_nocr,
Sp_106331z3844, Sp_107400_dmew, Sp_107490_ugti, Sp_107750_fmyx, Sp_108511z4021, Sp_109050_dcwa, Sp_111070_gdwh, Sp_112700_uizy, Sp_112830_eacw, Sp_118200_poec, Sp_118950_uhdt, Sp_119600_uxeo, Sp_120881z4598, Sp_121200_ppdx, Sp_122570_sqqx, Sp_122670_icgw, Sp_123260_psaq, Sp_123930_zski, Sp_126231z4788, Sp_126850_pwxp, Sp_128260_chcn, Sp_129350_zhuh, Sp_129900_duru, Sp_131860_urrn, Sp_134430_zehg,
Sp_134790_kmwt, Sp_134800_omon, Sp_134910_oyqo, Sp_135001z5150, Sp_135150_jwut, Sp_135191z5161, Sp_135530_zhgh, Sp_137220_zkdn, Sp_137310_txms, Sp_137460_oryc, Sp_138010_ajjs, Sp_138380_syjn, Sp_138740_tiym, Sp_139020_wyoq, Sp_139521z5335, Sp_140981z5432, Sp_141130_gept, Sp_141230_dkqf, Sp_141700_wsjg, Sp_141820_ogjz, Sp_143341z5524, Sp_143730_mkgh, Sp_144131z5569, Sp_144221z5573, Sp_144340_gfzg,
Sp_144430_okwc, Sp_144861z5607, Sp_145070_nigy, Sp_146340_zfpo, Sp_146570_asec, Sp_147260_ueqd, Sp_148040_qqkw, Sp_148390_zpqt, Sp_150080_mumn, Sp_150121z5902, Sp_150650_aqox, Sp_150830_pfzh, Sp_151370_yscj, Sp_152810_khsk, Sp_153020_aysj, Sp_153151z6048, Sp_153530_rqfn, Sp_153720_xiej, Sp_153890_npks, Sp_154281z6111, Sp_155521z6203, Sp_155880_cycr, Sp_156260_ykhw, Sp_157950_uaac, Sp_158021z6428,
Sp_158270_kocq, Sp_158481z6443, Sp_158890_sofu, Sp_158980_uomx, Sp_159340_zdui, Sp_159860_pync, Sp_160520_fzga, Sp_162740_dgrf, Sp_162970_sgzq, Sp_163080_qqgu, Sp_163150_zwzy, Sp_163170_knpf, Sp_163340_tswk, Sp_164400_rtzr, Sp_164710_asrp, Sp_164900_izqw, Sp_165350_xffe, Sp_165841z7194, Sp_166000_srpg, Sp_166010_irrt, Sp_166320_mrji, Sp_167390_afry, Sp_167500_oexy, Sp_168790_ywya, Sp_169150_ynrz,
Sp_169291z7423, Sp_169780_porp, Sp_171160_fxje, Sp_171730_eonx, Sp_172611z7728, Sp_172980_wdxy, Sp_173120_ezmh, Sp_174090_kgtk, Sp_175100_qmuw, Sp_176690_aofx, Sp_176920_dnpr, Sp_177140_fxna, Sp_177200_imkz, Sp_177510_rknn, Sp_179580_exoe, Sp_180220_rfqg, Sp_180910_jdic, Sp_181000_ysop, Sp_181440_tcyk, Sp_181980_typk, Sp_182000_ynnk, Sp_182060_kjya, Sp_183740_fups, Sp_184150_zene, Sp_184220_repq,
Sp_187241z9146, Sp_188270_jjoj, Sp_189070_akpr, Sp_189320_kxfa, Sp_190341z9586, Sp_191080_nhpz, Sp_192720_qtfp, Sp_192820_yzuj, Sp_194801z10111, Sp_195261z10188, Sp_197600_yoay, Sp_197821z10599, Sp_197830_mhdi, Sp_198050_ttus, Sp_198570_rgfy, Sp_199581z10832, Sp_199800_qcau, Sp_201010_mwds, Sp_202700_tezg, Sp_202771z11244, Sp_203101z11496, Sp_203561z11601, Sp_205411z11921, Sp_205650_mxtu, Sp_205740_iqsu,
Sp_206320_usxj, Sp_206990_wxqi, Sp_208031z12523, Sp_208041z12672, Sp_208061z12730, Sp_208071z12850, Sp_208181z13027, Sp_208191z13138, Sp_208211z13222, Sp_208231z13421, Sp_208451z14032, Sp_208491z14162, Sp_208571z14337, Sp_208611z14628, Sp_208661z14647, Sp_208661z14680, Sp_208691z14760, Sp_208761z14856, Sp_208781z14976, Sp_208781z14985, Sp_208781z15025, Sp_208781z15066, Sp_208781z15097, Sp_208821z15173, Sp_208821z15198,
Sp_209101z15769, Sp_209211z15869, Sp_209211z15893, Sp_209231z15948, Sp_209251z16007, Sp_209251z16010, Sp_209251z16011, Sp_209611z16377, Sp_209631z16446, Sp_209690_axnw, Sp_209761z16540, Sp_210290_qowc, Sp_210310_jmun, Sp_210540_natg, Sp_210810_kdsc, Sp_211361z17476, Sp_211521z17584, Sp_211530_umss, Sp_211620_ooug, Sp_212451z17977, Sp_214770_iuuk, Sp_215340_grry

Regulon: Sp_123350_gdgu targets
